MapMan bin: Protein biosynthesis > ribosome biogenesis > large ribosomal subunit (LSU) > LSU proteome > component RPL21
Species: Oropetium thomaeum
Database: MapMan bin assignment (PLAZA 5.0)
Identifier: 17.1.2.1.21
Parent bin: Protein biosynthesis > ribosome biogenesis > large ribosomal subunit (LSU) > LSU proteome

Genes assigned to this bin (2):
- Ot_Chr1_g19927
- Ot_Chr4_g00036
